Metabolic network metatlas_HumanGEM of Homo sapiens (Human): one group of reactions.

- (MAR03537): cholesterol-ester plasma pool => 0.0001 cholesterol-ester-10,13,16,19-docosa + 0.0001 cholesterol-ester-10,13,16-docosa + 0.0001 cholesterol-ester-10-hepta + 0.0001 cholesterol-ester-11,14,17-eico + 0.0001 cholesterol-ester-11,14-eicosa + 0.0001 cholesterol-ester-11-docose + 0.0001 cholesterol-ester-11-eico + 0.0001 cholesterol-ester-12,15,18,21-tetracosa + 0.0001 cholesterol-ester-13,16,19-doco + 0.0001 cholesterol-ester-13,16-docosa + 0.0001 cholesterol-ester-13-docose + 0.0001 cholesterol-ester-13-eicose + 0.0001 cholesterol-ester-13-octade + 0.0001 cholesterol-ester-15-tetra + 0.0041 cholesterol-ester-4,7,10,13,16,19-doco + 0.0001 cholesterol-ester-4,7,10,13,16-docosa + 0.0071 cholesterol-ester-5,8,11,14,17-eico + 0.0001 cholesterol-ester-5,8,11-eico + 0.0001 cholesterol-ester-5-tetra + 0.0001 cholesterol-ester-6,9,12,15,18,21-tetra + 0.0001 cholesterol-ester-6,9,12,15,18-tetraco + 0.0001 cholesterol-ester-6,9,12,15-octa + 0.0001 cholesterol-ester-6,9-octa + 0.0001 cholesterol-ester-7,10,13,16,19-docosa + 0.0001 cholesterol-ester-7,10,13,16-docosa + 0.0406 cholesterol-ester-7-hexa + 0.0001 cholesterol-ester-7-octade + 0.0001 cholesterol-ester-7-tetrade + 0.0001 cholesterol-ester-8,11,14,17-eico + 0.0001 cholesterol-ester-8,11-eico + 0.0001 cholesterol-ester-9,12,15,18,21-tetra + 0.0001 cholesterol-ester-9,12,15,18-tetraco + 0.0001 cholesterol-ester-9-eicose + 0.0001 cholesterol-ester-9-heptade + 0.0001 cholesterol-ester-9-octa + 0.0001 cholesterol-ester-9-tetrade + 0.0518 cholesterol-ester-arach + 0.0001 cholesterol-ester-cis-vac + 0.005 cholesterol-ester-dihomo-gamma + 0.0001 cholesterol-ester-docosa + 0.0001 cholesterol-ester-eico + 0.0001 cholesterol-ester-gamma-lin + 0.0001 cholesterol-ester-heneico + 0.0001 cholesterol-ester-hepta + 0.0001 cholesterol-ester-hexacosa + 0.0001 cholesterol-ester-hexecose + 0.0001 cholesterol-ester-laur + 0.5254 cholesterol-ester-lin + 0.0061 cholesterol-ester-linolen + 0.0081 cholesterol-ester-myrist + 0.0001 cholesterol-ester-nanode + 0.1958 cholesterol-ester-ol + 0.138 cholesterol-ester-palm + 0.0001 cholesterol-ester-palmn + 0.0001 cholesterol-ester-penta + 0.0132 cholesterol-ester-stea + 0.0001 cholesterol-ester-tetraco + 0.0001 cholesterol-ester-trico + 0.0001 cholesterol-ester-tridec [lysosome]
- (MAR00828): GM2 + H2O => GM3 + N-acetylgalactosamine [cytoplasm]. Genes: HEXA or HEXB or HEXD
- (MAR03874): 10,11-dihydro-12-epi-LTB4 + ATP + CoA <=> 10,11-dihydro-LTB4-CoA + AMP + PPi [peroxisome]. Genes: SLC27A2 or ACSL1 or ACSL3 or ACSL4 or ACSL5 or ACSL6
- (MAR08372): 3-deoxy-D-glycero-D-galacto-2-nonulosonic acid-9-phosphate + H2O => 3-deoxy-D-glycero-D-galacto-2-nonulosonic acid + Pi [cytoplasm]
- (MAR01632): 25(R)THCA-CoA => 25(S)THCA-CoA [peroxisome]. Genes: AMACR
- (MAR00430): (11Z,14Z)-eicosadienoyl-CoA + H2O => (11Z,14Z)-eicosadienoic acid + CoA + H+ [cytoplasm]. Genes: ACOT1 or ACOT2 or ACOT4 or ACOT6 or BAAT or ACOT7
- (MAR02499): 3-oxo-tetracosa-9,12,15,18,21-all-cis-pentaenoyl-CoA + H+ + NADPH => 3(S)-hydroxy-tetracosa-9,12,15,18,21-all-cis-pentaenoyl-CoA + NADP+ [cytoplasm]. Genes: HSD17B12
- (MAR12542): SAM + cerivastatin-M1-glucuronide => glucuronate + H+ + SAH + cerivastatin-M22 [endoplasmic reticulum]
- (MAR01766): cholest-5-ene-3beta,7alpha,27-triol + NAD+ => 4-cholesten-7alpha,27-diol-3-one + H+ + NADH [cytoplasm]. Genes: HSD3B7
- (MAR04276): ATP + H+ + nicotinate ribonucleotide <=> deamido-NAD + PPi [nucleus]. Genes: NMNAT1
- (MAR01155): 6,7-dihydro-5-oxo-LTB4 + H+ + NADPH <=> 6,7-dihydro-LTB4 + NADP+ [endoplasmic reticulum]. Genes: CYP2C9 or CYP2E1 or CYP3A7 or CYP19A1 or CYP1A1 or CYP1A2 or CYP1B1 or CYP2A6 or CYP2A7 or CYP2A13 or CYP2B6 or CYP2C8 or CYP2C18 or CYP2C19 or CYP2D6 or CYP2F1 or CYP2J2 or CYP2S1 or CYP2U1 or CYP3A43 or CYP3A4 or CYP3A5 or CYP4B1 or CYP4F8 or CYP4F11 or CYP4F12 or CYP4X1 or CYP4Z1 or CYP3A7-CYP3A51P
- (MAR06727): phenylpyruvate => 2-hydroxy-3-phenylpropenoate [cytoplasm]. Genes: MIF
- (MAR01151): 5-oxo-6-trans-LTB4 + H+ + NADPH <=> 6,7-dihydro-5-oxo-LTB4 + NADP+ [endoplasmic reticulum]. Genes: CYP2C9 or CYP2E1 or CYP3A7 or CYP19A1 or CYP1A1 or CYP1A2 or CYP1B1 or CYP2A6 or CYP2A7 or CYP2A13 or CYP2B6 or CYP2C8 or CYP2C18 or CYP2D6 or CYP2F1 or CYP2J2 or CYP2S1 or CYP2U1 or CYP3A43 or CYP3A4 or CYP3A5 or CYP4B1 or CYP4F8 or CYP4F11 or CYP4F12 or CYP4X1 or CYP4Z1 or CYP3A7-CYP3A51P
- (MAR06348): decanoic acid + H+ + NADPH + O2 => H2O + NADP+ + W-Hydroxydecanoicacid [endoplasmic reticulum]. Genes: CYP4F2 and CYP4F3
- (MAR01781): cholesterol + H+ + NADPH + O2 => 20-hydroxycholesterol + H2O + NADP+ [endoplasmic reticulum]. Genes: CH25H
- (MAR01103): leukotriene B4 + NAD+ => 12-keto-LTB4 + H+ + NADH [endoplasmic reticulum]. Genes: CBR1 or CBR3 or DHRS4
- (MAR03120): 4 H+ + 3 melatonin + 4 O2- => 3 formyl-N-acetyl-5-methoxykynurenamine + 2 H2O [cytoplasm]
- (MAR12444): UDP-glucuronate + 5-hydroxy-fluvastatin => H+ + UDP + 6-hydroxy-fluvastatin-glucuronide [endoplasmic reticulum]
- (MAR04194): ATP + glutamine + H2O + UTP => ADP + CTP + glutamate + 2 H+ + Pi [cytoplasm]. Genes: CTPS1 or CTPS2
- (MAR01662): choloyl-CoA + H2O => cholate + CoA + H+ [mitochondrion]. Genes: ACOT8
- (MAR00346): H2O + hexacosenoyl-CoA => CoA + H+ + ximenic acid [cytoplasm]. Genes: ACOT1 or ACOT2 or ACOT4 or ACOT6 or BAAT or ACOT7
- (MAR06765): 3-methoxytyramine + acetaldehyde <=> H2O + N-methylsalsolinol [cytoplasm]
- (MAR06592): 1-phosphatidyl-1D-myo-inositol-3,4-bisphosphate + ATP => ADP + H+ + phosphatidylinositol-3,4,5-trisphosphate [cytoplasm]. Genes: PIP5K1A or PIP5K1B or PIP5K1C or PIP5KL1
- (MAR11051): glutamate + histidine + methionine <=> 2 H2O + Glutamyl-Methioninyl-Histidine [cytoplasm]
- (MAR06972): 5-oxoproline + GSH <=> gamma-glutamylglutathione [cytoplasm]. Genes: GGACT or GGCT
- (MAR01259): 18,20-dioxo-20-CoA-LTB4 + CoA => 18-CoA-18-oxo-dinor-LTB4 + acetyl-CoA [mitochondrion]. Genes: HADHA and HADHB and ACAA2
- (MAR12780): H+ + NADPH + O2 + lovastatin lactone form => H2O + NADP+ + 6'-beta-hydroxy-lovastatin lactone form [endoplasmic reticulum]. Genes: CYP2C8 or CYP3A4 or CYP3A5
- (MAR02259): H+ + heptadecanoyl-CoA + malonyl-CoA => 3-oxononadecanoyl-CoA + CO2 + CoA [cytoplasm]. Genes: ELOVL2 or ELOVL5 or ELOVL6 or ELOVL1 or ELOVL3 or ELOVL4 or ELOVL7
- (MAR02832): (7Z)-octadecenoyl-CoA + L-carnitine <=> CoA + octadecenoylcarnitine(11) [endoplasmic reticulum]. Genes: CRAT
- (MAR00301): (8Z,11Z)-eicosadienoyl-CoA + AMP + PPi <=> 8,11-eicosadienoic acid + ATP + CoA [cytoplasm]. Genes: SLC27A2 or ACSL1 or ACSBG1 or ACSBG2 or ACSL3 or ACSL4 or ACSL5 or ACSL6 or MEIKIN
- (MAR07535): chondroitin sulfate D (GlcNAc6S-GlcA2S) precursor 2 + UDP-glucuronate => chondroitin sulfate D (GlcNAc6S-GlcA2S), precursor 3 + H+ + UDP [Golgi apparatus]. Genes: CHSY3 or CHSY1 or CHPF or CHPF2
- (MAR00863): GDP-L-fucose + lc4Cer => fuc-Lc4Cer + GDP + H+ [cytoplasm]. Genes: FUT3 or FUT5 or FUT6
- (MAR03765): AKG + leucine => 4-methyl-2-oxopentanoate + glutamate [mitochondrion]. Genes: BCAT2
- (MAR00455): (2E)-octadecenoyl-CoA + L-carnitine <=> (9E)-octadecenoylcarnitine + CoA [mitochondrion]. Genes: CPT2
- (MAR06788): SAM + tyramine => H+ + N-methyltyramine + SAH [cytoplasm]. Genes: COMT or TOMT or INMT or LRRC51
- (MAR00872): CoA + eicosanoyl-CoA + H2O + NAD+ + O2 => acetyl-CoA + H+ + H2O2 + NADH + stearoyl-CoA [peroxisome]. Genes: (ACOX1 and HSD17B4 and ACAA1) or (ACOX1 and EHHADH and ACAA1)
- (MAR06815): 5-S-glutathionyl-aminochrome reduced <=> dopaminochrome + GSH [cytoplasm]. Genes: GSTA1 or GSTA3 or GSTT2 or GSTA2 or GSTA4 or GSTA5 or GSTK1 or GSTM1 or GSTM2 or GSTM3 or GSTM4 or GSTM5 or GSTO1 or GSTO2 or GSTP1 or GSTT2B or HPGDS or GSTZ1 or MGST1 or MGST2 or MGST3
- (MAR02338): H+ + NADPH + trans,cis-2,17-hexacosadienoyl-CoA => hexacosenoyl-CoA + NADP+ [cytoplasm]. Genes: TECRL or TECR
- (MAR07813): bilirubin-monoglucuronoside + UDP-glucuronate => bilirubin-bisglucuronoside + UDP [endoplasmic reticulum]. Genes: UGT1A8
- (MAR03725): cholesterol-ester-9,12,15,18,21-tetra + H2O => (9Z,12Z,15Z,18Z,21Z)-TPA + cholesterol + H+ [endoplasmic reticulum]. Genes: CEL or LIPA
- (MAR03312): H2O + trans-2-cis,cis-5,8-tetradecatrienoyl-CoA => 3(S)-hydroxy-(5Z,8Z)-tetradecadienoyl-CoA [peroxisome]. Genes: HADHA and EHHADH and ECI1 and ECI2
- (MAR10071): NADP+ + 5alpha-Pregnan-20alpha-ol-3-one => 5alpha-pregnane-3,20-dione + H+ + NADPH [cytoplasm]. Genes: AKR1C3
- (MAR08981): H+ + NADH + OAA <=> malate + NAD+ [peroxisome]
- (MAR04278): ATP + deamido-NAD + NH3 => AMP + NAD+ + PPi [nucleus]. Genes: NADSYN1
- (MAR01567): 5beta-cholestane-3alpha,7alpha,26-triol + H+ + NADPH + O2 => 3alpha,7alpha-dihydroxy-5beta-cholestan-26-al + 2 H2O + NADP+ [mitochondrion]. Genes: CYP27A1
- (MAR11530): H2O + 3-Hydroxy-Adipoyl Coenzyme A => CoA + H+ + 3-Hydroxy-Adipate [peroxisome]
- (MAR03254): (S)-3-hydroxypalmitoleoyl-CoA + NAD+ => 3-oxopalmitoleoyl-CoA + H+ + NADH [mitochondrion]. Genes: HADHA and HSD17B10 and HADH
- (MAR04723): CTP + cysteine + D-4-phosphopantothenate => (R)-4-phosphopantothenoyl-cysteine + CMP + H+ + PPi [cytoplasm]. Genes: PPCS
- (MAR04028): ADP + CTP <=> ATP + CDP [cytoplasm]. Genes: NME3 or NME6 or NME1 or NME2 or NME4 or NME5 or NME7
- (MAR06806): 2 H+ + N,N-dimethylindoliumolate <=> N,N-dimethyldopaminequinone [cytoplasm]
- (MAR01111): 12-oxo-20-dihydroxy-LTB4 + H+ + NADPH + O2 => 12-oxo-20-trihydroxy-LTB4 + H2O + NADP+ [cytoplasm]. Genes: CYP4F8 or CYP4F11 or CYP4F2 or CYP4F3 or CYP4F22
- (MAR02522): 10,13,16,19-docosatetraenoyl-CoA + H+ + malonyl-CoA => 3-oxo-tetracosa-12,15,18,21-all-cis-tetraenoyl-CoA + CO2 + CoA [cytoplasm]. Genes: ELOVL2 or ELOVL5 or ELOVL6 or ELOVL1 or ELOVL3 or ELOVL4 or ELOVL7
- (MAR03736): cholesterol-ester-7,10,13,16-docosa + H2O => adrenic acid + cholesterol + H+ [endoplasmic reticulum]. Genes: CEL or LIPA
- (MAR00871): GDP-L-fucose + IV2Fuc-Lc4Cer => GDP + H+ + IV2Fuc,III4Fuc-Lc4Cer [cytoplasm]. Genes: FUT3 or FUT5 or FUT6
- (MAR03596): cholesterol-ester-10,13,16-docosa + H2O => 10,13,16-docosatriynoic acid + cholesterol + H+ [lysosome]. Genes: CEL or LIPA
- (MAR07973): 17alpha-hydroxypregnenolone + NAD+ => 17alpha-hydroxyprogesterone + H+ + NADH [cytoplasm]. Genes: HSD3B1 or HSD3B2
- (MAR03327): H2O + trans,cis-2,17-hexacosadienoyl-CoA => 3(S)-hydroxy-hexacosenoyl-CoA [peroxisome]. Genes: HADHA and EHHADH and ECI1 and ECI2
- (MAR06708): 1-(1,2,3,4,5-pentahydroxypent-1-yl)-1,2,3,4-tetrahydro-beta-carboline-3-carboxylate + H2O <=> mannose + tryptophan [cytoplasm]
- (MAR11086): arginine + isoleucine + serine <=> 2 H2O + Isolecyl-Seryl-Arginine [cytoplasm]
- (MAR02035): palmitoyl-CoA + ubiquinone => (2E)-hexadecenoyl-CoA + ubiquinol [mitochondrion]. Genes: ACADM or ACOX1 or ACADVL or ACOX3 or ACADL
- (MAR03418): 2-trans-9,12,15,18,21-all-cis-tetracosahexaenoyl-CoA + H2O <=> 3(S)-hydroxy-tetracosa-9,12,15,18,21-all-cis-pentaenoyl-CoA [endoplasmic reticulum]. Genes: ELOVL1
- (MAR00864): GDP-L-fucose + lc4Cer => GDP + H+ + IV2Fuc-Lc4Cer [cytoplasm]. Genes: FUT1 or FUT2
- (MAR00044): 3-oxopropanoate + H+ + NADH <=> hydracrylate + NAD+ [cytoplasm]
- (MAR00799): 5 CoA + gamma-linolenoyl-CoA + 5 H2O + 5 NAD+ + 2 O2 => 5 acetyl-CoA + 5 H+ + 2 H2O2 + 5 NADH + octanoyl-CoA [mitochondrion]. Genes: ACADM or ACADS
- (MAR02934): 5beta-cholestane-3alpha,7alpha,12alpha,25-tetrol + H+ + NADPH + O2 => 5beta-cholestane-3alpha,7alpha,12alpha,25,27-pentol + H2O + NADP+ [cytoplasm]
- (MAR07365): keratan sulfate I biosynthesis, precursor 30 + UDP-N-acetylglucosamine => H+ + keratan sulfate I biosynthesis, precursor 31 + UDP [Golgi apparatus]. Genes: B3GNT2 or B3GNT3 or B3GNT4 or B3GNT7 or B3GNT8 or B4GAT1 or QTGAL
- (MAR00007): H2O + TAG-VLDL pool => 1,2-diacylglycerol-VLDL pool + fatty acid-VLDL pool [extracellular region]. Genes: LPL
- (MAR11492): H2O + HMG-CoA => CoA + H+ + 3-Hydroxy-3-Methyl-Glutarate [cytoplasm]
- (MAR02368): H+ + linoleoyl-CoA + NADPH + O2 => gamma-linolenoyl-CoA + 2 H2O + NADP+ [cytoplasm]. Genes: FADS2 or FADS3 or FADS1
- (MAR00898): GDP-L-fucose + nLc6Cer => GDP + H+ + VI2Fuc-nLc6 [cytoplasm]. Genes: FUT1 or FUT2
- (MAR00209): 5-tetradecenoyl-CoA + AMP + PPi <=> ATP + CoA + physeteric acid [cytoplasm]. Genes: SLC27A2 or ACSL1 or ACSBG1 or ACSBG2 or ACSL3 or ACSL4 or ACSL5 or ACSL6 or MEIKIN
- (MAR00024): fatty acid-ligands + PPARA => activation-ppara [nucleus]. Genes: FABP1 or CHD9 or HELZ2 or NCOA1 or CARM1 or TGS1 or ANKRD1 or (CREBBP and NCOA2 and NCOA3) or FHL2 or GRHL1 or (HDAC3 and NCOR1 and NCOR2 and SIN3A) or (HDAC3 and NCOR1 and NCOR2 and TBL1XR1 and TBL1X) or MED1 or NCOA6 or (NCOR1 and SIN3A) or (NCOR2 and SIN3A) or NR1D1 or PPARA or RORA or RXRA or SIN3B or SMARCD3
- (MAR07485): H2O + keratan sulfate II (core 4-linked), degradation product 1 => H+ + keratan sulfate II (core 4-linked), degradation product 2 + sulfate [lysosome]. Genes: GLB1 and GALNS and NEU1 and CTSA
- (MAR07538): chondroitin sulfate D (GlcNAc6S-GlcA2S), precursor 5 + PAPS => chondroitin sulfate D (GlcNAc6S-GlcA2S) proteoglycan + H+ + PAP [Golgi apparatus]. Genes: UST
- (MAR09495): acetyl-CoA + histone-L-lysine <=> CoA + H+ + histone-N6-acetyl-L-lysine [cytoplasm]. Genes:  ,  or  ,  or CLOCK or EP300 or HAT1 or KAT2A or KAT2B or KAT5 or KAT6A or KAT6B or KAT8 or NCOA1 or GTF3C4 or (CREBBP and NCOA3) or ELP3 or KAT7 or OGA
- (MAR08046): H+ + NADPH + O2 + omeprazole => 5-hydroxy-omeprazole + H2O + NADP+ [cytoplasm]. Genes: CYP2C19
- (MAR12357): H+ + SAH + Tacrolimus => SAM + 31-DMT or M-II, 31-O-desmethyl tacrolimus [endoplasmic reticulum]
- (MAR03656): cholesterol + tricosanoyl-CoA => cholesterol-ester-trico + CoA [endoplasmic reticulum]. Genes: SOAT1 or SOAT2
- (MAR06420): CoA + S-(2-methylbutanoyl)-dihydrolipoamide => 2-methylbutyryl-CoA + dihydrolipoamide [mitochondrion]. Genes: DBT
- (MAR09486): H2O + O-phospho-L-homoserine => Pi + threonine [cytoplasm]. Genes: THNSL1
- (MAR07521): chondroitin sulfate C (GalNAc6S-GlcA), precursor 2 + UDP-N-acetylglucosamine => chondroitin sulfate C (GalNAc6S-GlcA), precursor 3 + H+ + UDP [Golgi apparatus]. Genes: CSGALNACT1 or CSGALNACT2 or CHSY3 or CHSY1 or CHPF
- (MAR12561): H+ + H2O + SAH + cerivastatin-M31 => SAM + cerivastatin-M23 [cytoplasm]
- (MAR01202): 5-oxo-12(S)-hydroxy-eicosa-(8E,10E,14Z)-trienoyl-CoA + AMP + PPi <=> 6,7-dihydro-5-oxo-12-epi-LTB4 + ATP + CoA [endoplasmic reticulum]. Genes: SLC27A2 or ACSL1 or ACSBG1 or ACSBG2 or ACSL3 or ACSL4 or ACSL5 or ACSL6 or MEIKIN
- (MAR00759): 4 CoA + 4 H2O + 4 NAD+ + 4 O2 + palmitoyl-CoA => 4 acetyl-CoA + 4 H+ + 4 H2O2 + 4 NADH + octanoyl-CoA [peroxisome]. Genes: (ACOX1 and HSD17B4 and ACAA1) or (ACOX1 and EHHADH and ACAA1)
- (MAR08648): ecgonine-methyl ester + H2O => ecgonine + H+ + methanol [endoplasmic reticulum]. Genes: AADAC
- (MAR01384): 9-deoxy-delta12-PGD2 + GSH <=> S-(9-deoxy-delta12-PGD2)-glutathione [cytoplasm]. Genes: GSTA1 or GSTA3 or GSTT2 or GSTA2 or GSTA4 or GSTA5 or GSTK1 or GSTM1 or GSTM2 or GSTM3 or GSTM4 or GSTM5 or GSTO1 or GSTO2 or GSTP1 or GSTT2B or HPGDS or GSTZ1 or MGST1 or MGST2 or MGST3 or PTGES
- (MAR00947): arachidonate + FADH2 + O2 => 8,9-EET + FAD + H2O [cytoplasm]. Genes: CYP2C9 or CYP2E1 or CYP3A7 or CYP19A1 or CYP1A1 or CYP1A2 or CYP1B1 or CYP2A6 or CYP2A7 or CYP2A13 or CYP2B6 or CYP2C8 or CYP2C18 or CYP2C19 or CYP2D6 or CYP2F1 or CYP2J2 or CYP2S1 or CYP2U1 or CYP3A43 or CYP3A4 or CYP3A5 or CYP4B1 or CYP4F8 or CYP4F11 or CYP4F12 or CYP4X1 or CYP4Z1 or CYP3A7-CYP3A51P
- (MAR00665): H2O + TAG-LD pool => 1,2-diacylglycerol-LD-TAG pool + H+ + fatty acid pool [cytoplasm]. Genes: AADAC or CEL or DAGLA or DAGLB or LIPC or LIPF or LIPG or PNLIP or PNLIPRP1 or PNLIPRP3 or LIPE or PNPLA2 or PNPLA3 or PNPLA4 or PNLIPRP2
- (MAR08728): D-glucuronate 1-phosphate + H2O => glucuronate + Pi [cytoplasm]
- (MAR03385): 2(S)-pristanal + formyl-CoA <=> 3(S)-2-Hydroxyphytanoyl Coenzyme A [peroxisome]. Genes: HACL1
- (MAR02785): CoA + malonyl-carnitin <=> L-carnitine + malonyl-CoA [endoplasmic reticulum]. Genes: CRAT
- (MAR10374): H2O + hexanoyl-CoA => CoA + H+ + Hexanoate (N-C6:0) [mitochondrion]
- (MAR01614): 3alpha,7alpha,12alpha-trihydroxy-5beta-cholestan-26-al + NADPH + O2 => 3alpha,7alpha,12alpha-trihydroxy-5beta-cholestanate + H2O + NADP+ [mitochondrion]. Genes: CYP27A1
- (MAR12740): O2 + 3-hydroxy R-ibuprofen => H+ + H2O + R-carboxy ibuprofen [cytoplasm]. Genes: CYP2C9
- (MAR00840): CMP-N-acetylneuraminate + GD1a => CMP + GT1aalpha + H+ [cytoplasm]. Genes: ST6GALNAC6
- (MAR05363): H2O + triphosphate => H+ + Pi + PPi [cytoplasm]
- (MAR01757): (6Z,9Z,12Z,15Z,18Z)-tetracosapentaenoylcarnitine + CoA <=> (6Z,9Z,12Z,15Z,18Z)-tetracosapentaenoyl-CoA + L-carnitine [mitochondrion]. Genes: CPT2
- (MAR03047): alpha-tocopheryl hydroquinone + ubiquinone <=> alpha-tocopheryl quinone + ubiquinol [cytoplasm]
- (MAR04577): orotate + PRPP <=> orotidine-5-phosphate + PPi [cytoplasm]. Genes: UMPS
- (MAR02487): CoA + H+ + stearate <=> H2O + stearoyl-CoA [mitochondrion]. Genes: ACOT2 or ACOT7
- (MAR00823): CMP-N-acetylneuraminate + GM1b => CMP + GD1a + H+ [cytoplasm]. Genes: ST6GALNAC3 or ST6GALNAC4 or ST6GALNAC5 or ST6GALNAC6
- (MAR02341): GM1 + H2O => galactose + GM2 [extracellular region]. Genes: GLB1
- (MAR04077): S-adenosylmethioninamine + spermidine => 5-methylthioadenosine + H+ + spermine [cytoplasm]. Genes: SRM or SMS
- (MAR00338): (15Z)-tetracosenoyl-CoA + H2O => CoA + H+ + nervonic acid [cytoplasm]. Genes: ACOT1 or ACOT2 or ACOT4 or ACOT6 or BAAT or ACOT7
- (MAR01968): dehydroepiandrosterone + NAD+ => 5-androstene-3,17-dione + H+ + NADH [endoplasmic reticulum]. Genes: HSD3B1 or HSD3B2
- (MAR11143): arginine + leucine + proline <=> 2 H2O + Prolyl-Leucyl-Arginine [cytoplasm]
- (MAR06569): 1D-myo-inositol-1,3,4-trisphosphate + H2O => 1D-myo-inositol-3,4-bisphosphate + Pi [cytoplasm]. Genes: INPP1
- (MAR01205): 5-oxo-12(S)-hydroxy-eicosa-(8E,10E,14Z)-trienoyl-CoA + O2 => 5-oxo-12(S)-hydroxy-eicosa-(2E,8E,10E,14Z)-tetraenoyl-CoA + H2O2 [peroxisome]. Genes: ACOX1 or ACOX3
- (MAR07052): 7,12-dimethylbenz[a]anthracene + H+ + NADPH + O2 => 1a,11b-dihydro-4,9-dimethylbenz[a]anthra[3,4-b]oxirene + H2O + NADP+ [cytoplasm]. Genes: CYP1B1
- (MAR11196): 2 H2O + Tryptophanyl-Tyrosyl-Tyrosine <=> tryptophan + 2 tyrosine [cytoplasm]
- (MAR08477): ADP + dCMP + H+ <=> ATP + deoxycytidine [mitochondrion]. Genes: DCK
- (MAR08094): noradrenaline + PAPS => H+ + norepinephrine sulfate + PAP [cytoplasm]. Genes: SULT1A3
- (MAR07884): ADP + UTP <=> ATP + UDP [nucleus]. Genes: NME1 or NME2
- (MAR00909): GDP-L-fucose + monofucosyllactoisooctaosylceramide => G00079 + GDP + H+ [cytoplasm]. Genes: FUT1 or FUT2
- (MAR03353): 3-oxomyrist-5-enoyl-CoA + CoA => (3Z)-dodecenoyl-CoA + acetyl-CoA [peroxisome]. Genes: MYO5B and ACAA1
- (MAR02401): 2-trans-9,12,15,18-all-cis-tetracosapentaenoyl-CoA + H+ + NADPH => (9Z,12Z,15Z,18Z)-tetracosatetraenoyl-CoA + NADP+ [cytoplasm]. Genes: TECRL or TECR
- (MAR03350): 5-tetradecenoyl-CoA + O2 => H2O2 + trans,cis-myristo-2,5-dienoyl-CoA [peroxisome]. Genes: ACOX1 or ACOX3
- (MAR04507): dCMP + H2O => dUMP + NH3 [cytoplasm]. Genes: DCTD
- (MAR04837): H2O + trehalose => 2 glucose [extracellular region]. Genes: PGGHG or TREH
- (MAR03791): H2O + PS-LD pool => H+ + phosphatidate-LD-PS pool + serine [Golgi apparatus]. Genes: PLD1
- (MAR05394): guanosine + H2O => NH3 + xanthosine [cytoplasm]
- (MAR12018): cysteine + dopamine-O-quinone => 5-S-Cysteinyldopamine [cytoplasm]
- (MAR04064): H2O + pyridoxal-phosphate => Pi + pyridoxal [cytoplasm]. Genes: PDXP or ENSG00000100101 or SH3BP1 or KLHL23 or PHOSPHO2
- (MAR00474): (alpha-D-Glucosyl)2-(alpha-D-mannosyl)8-beta-D-mannosyl-diacetylchitobiosyl-L-asparagine (protein) + H2O => (alpha-D-mannosyl)7-beta-D-mannosyl-diacetylchitobiosyl-L-asparagine, isoform A (protein) + (2)[Glucose-1,3]-Mannose Oligosaccharide [Golgi apparatus]
- (MAR09726): 5-formyl-THF + glutamate => H+ + THF + N-formyl-L-glutamate [cytoplasm]. Genes: FTCD
- (MAR03751): isobutyryl-CoA + ubiquinone => methacrylyl-CoA + ubiquinol [mitochondrion]. Genes: ACADS or ACADSB
- (MAR03388): AMP + PPi + 3(S)-Phytanoyl Coenzyme A <=> ATP + CoA + phytanic acid [cytoplasm]
- (MAR03526): 2(R),6-dimethyl-heptanoyl-CoA => 2(S),6-dimethyl-heptanoyl-CoA [mitochondrion]. Genes: AMACR
- (MAR11502): CoA + H+ + Propionyl-Glycine <=> glycine + propanoyl-CoA [mitochondrion]. Genes: GLYAT
- (MAR12255): hyodeoxycholate + UDP-glucuronate => H+ + UDP + Hyodeoxycholic acid-24glucuronide, HDCA-24G [endoplasmic reticulum]. Genes: UGT2A1 or UGT1A3 or UGT2A3
- (MAR02287): H+ + NADPH + O2 + palmitoyl-CoA => 7-hexadecenoyl-CoA + 2 H2O + NADP+ [cytoplasm]. Genes: SCD5 or SCD
- (MAR01820): bilirubin + UDP-glucuronate <=> bilirubin-monoglucuronoside + UDP [endoplasmic reticulum]. Genes: UGT1A8
- (MAR00686): fatty acid-LD-TG2 pool (liver tissue) => 0.0001 (10Z)-heptadecenoic acid + 0.0001 (11Z,14Z)-eicosadienoic acid + 0.0001 (11Z,14Z,17Z)-eicosatrienoic acid + 0.0001 (13Z)-eicosenoic acid + 0.0001 (13Z)-octadecenoic acid + 0.0001 (13Z,16Z)-docosadienoic acid + 0.0016 (4Z,7Z,10Z,13Z,16Z)-DPA + 0.0001 (6Z,9Z)-octadecadienoic acid + 0.0001 (6Z,9Z,12Z,15Z,18Z)-TPA + 0.0001 (6Z,9Z,12Z,15Z,18Z,21Z)-THA + 0.0001 (7Z)-octadecenoic acid + 0.0001 (7Z)-tetradecenoic acid + 0.0001 (9E)-tetradecenoic acid + 0.0001 (9Z,12Z,15Z,18Z)-TTA + 0.0001 (9Z,12Z,15Z,18Z,21Z)-TPA + 0.0001 10,13,16,19-docosatetraenoic acid + 0.0001 10,13,16-docosatriynoic acid + 0.0001 12,15,18,21-tetracosatetraenoic acid + 0.0001 13,16,19-docosatrienoic acid + 0.0001 7-palmitoleic acid + 0.0001 8,11-eicosadienoic acid + 0.0001 9-eicosenoic acid + 0.0001 9-heptadecylenic acid + 0.0032 adrenic acid + 0.0521 arachidonate + 0.0001 behenic acid + 0.0001 cerotic acid + 0.0001 cis-cetoleic acid + 0.0001 cis-erucic acid + 0.0001 cis-gondoic acid + 0.0217 cis-vaccenic acid + 0.0081 DHA + 0.0023 dihomo-gamma-linolenate + 0.0018 DPA + 0.0001 eicosanoate + 0.0001 elaidate + 0.0003 EPA + 0.003 gamma-linolenate + 0.0001 henicosanoic acid + 0.0001 lauric acid + 0.0001 lignocerate + 0.281 linoleate + 0.0119 linolenate + 0.0001 margaric acid + 0.0001 mead acid + 0.0024 myristic acid + 0.0001 nervonic acid + 0.0001 nonadecylic acid + 0.4226 oleate + 0.0001 omega-3-arachidonic acid + 0.12 palmitate + 0.0229 palmitolate + 0.0001 pentadecylic acid + 0.0001 physeteric acid + 0.0384 stearate + 0.0025 stearidonic acid + 0.0001 tricosanoic acid + 0.0001 tridecylic acid + 0.0001 ximenic acid [cytoplasm]
- (MAR02572): 15(R)-HEPE + O2 => 5(S),6(S)-epoxy-15(R)-HEPE + H2O [endoplasmic reticulum]. Genes: ALOX5
- (MAR08698): 2 H+ + NADPH + retinoate <=> H2O + NADP+ + retinal [cytoplasm]
- (MAR04569): CoA + Tetradecenoyl Carnitine <=> L-carnitine + Tetradecenoyl Coenzyme A [cytoplasm]. Genes: CPT1C or CPT1A or CPT1B
- (MAR03468): 3(S)-hydroxy-(6Z,9Z,12Z)-octadecatrienoyl-CoA + NAD+ <=> 3-oxo-(6Z,9Z,12Z)-octadecatrienoyl-CoA + H+ + NADH [peroxisome]. Genes: HSD17B4 and EHHADH and ACAA1
- (MAR12290): PAPS + taurochenodeoxycholate => H+ + PAP + Taurochenodeoxycholic acid 3-sulfate [cytoplasm]. Genes: SULT2A1
- (MAR09490): H2O + ubiquitin C terminal thiolester => H+ + thiol + ubiquitin [cytoplasm]. Genes: STAMBP or CYLD or USP19 or USP41P or OTUD5 or PAN2 or STAMBPL1 or USP17L2 or USP17L5 or USP17L22 or  ,  or USP10 or USP11 or USP12 or USP13 or USP14 or USP15 or USP16 or USP18 or USP1 or USP20 or USP21 or USP22 or USP24 or USP25 or USP26 or USP27X or USP28 or USP29 or USP2 or USP30 or USP31 or USP32 or USP33 or USP34 or USP35 or USP36 or USP37 or USP38 or USP3 or USP40 or USP42 or USP43 or USP44 or USP45 or USP46 or USP47 or USP48 or USP49 or USP4 or USP51 or USP5 or USP6 or USP7 or USP8 or USP9X or USP9Y
- (MAR02693): (5Z,8Z,11Z)-eicosatrienoylcarnitine + CoA <=> (5Z,8Z,11Z)-eicosatrienoyl-CoA + L-carnitine [cytoplasm]. Genes: CPT1C or CPT1A or CPT1B
- (MAR01079): arachidonate + glycerol + 5 H+ => 2 H2O + noladin-ether [cytoplasm]. Genes: FAAH
- (MAR06699): iso-A2E(9,13-di-cis) <=> N-retinylidene-N-retinylethanolamine [cytoplasm]
- (MAR07220): heparan sulfate, precursor 13 + PAPS => H+ + heparan sulfate, precursor 14 + PAP [Golgi apparatus]. Genes: HS3ST1 or HS3ST4 or HS3ST5
- (MAR03485): H+ + linoleoyl-CoA + malonyl-CoA => 3-oxoeicosa-cis,cis-11,14-dienoyl-CoA + CO2 + CoA [endoplasmic reticulum]. Genes: ELOVL2 or ELOVL5 or ELOVL6 or ELOVL1
- (MAR02983): (8Z,11Z,14Z,17Z)-eicosatetraenoyl-CoA + AMP + PPi <=> ATP + CoA + omega-3-arachidonic acid [endoplasmic reticulum]. Genes: SLC27A2 or ACSL1 or ACSBG1 or ACSBG2 or ACSL3 or ACSL4 or ACSL5 or ACSL6 or MEIKIN
- (MAR07221): heparan sulfate, precursor 14 + PAPS => H+ + heparan sulfate, precursor 15 + PAP [Golgi apparatus]. Genes: HS3ST2 or HS3ST4 or HS3ST5
- (MAR01250): 20-CoA-20-oxo-LTB4 + AMP + PPi <=> 20-COOH-LTB4 + ATP + CoA [endoplasmic reticulum]. Genes: SLC27A2 or ACSL1 or ACSBG1 or ACSBG2 or ACSL3 or ACSL4 or ACSL5 or ACSL6 or MEIKIN
- (MAR04695): 2-deoxy-D-ribose-1-phosphate + adenine <=> deoxyadenosine + Pi [cytoplasm]. Genes: PNP or TYMP
- (MAR08174): CMP-N-acetylneuraminate + GM1alpha => CMP + GD1beta + H+ [Golgi apparatus]. Genes: ST6GALNAC2
- (MAR03357): H2O + trans,cis-2,13-eicosadienoyl-CoA => 3(S)-hydroxy-13-cis-eicosenoyl-CoA [peroxisome]. Genes: HADHA and EHHADH and ECI1 and ECI2
- (MAR03628): (9E)-tetradecenoyl-CoA + cholesterol => cholesterol-ester-9-tetrade + CoA [endoplasmic reticulum]. Genes: SOAT1 or SOAT2
- (MAR03164): crotonyl-CoA + H2O => (S)-3-hydroxybutyryl-CoA [mitochondrion]. Genes: HADHA and ECHS1 and EHHADH
- (MAR04693): 4-aminobutyrate + AKG <=> glutamate + succinate semialdehyde [mitochondrion]. Genes: ABAT
- (MAR03576): cholesterol-ester-8,11,14,17-eico + H2O => cholesterol + H+ + omega-3-arachidonic acid [lysosome]. Genes: CEL or LIPA
- (MAR12479): O2 + AM1c (cyclosporine) => H+ + H2O + AM1Ac (cyclosporine) [endoplasmic reticulum]
- (MAR12069): GD1c + H2O => GM1b + N-acetylneuraminate [extracellular region]
- (MAR01577): HMG-CoA => acetoacetate + acetyl-CoA [mitochondrion]. Genes: HMGCLL1 or HMGCL
- (MAR01571): cholesterol + H+ + NADPH + O2 => 24-hydroxycholesterol + H2O + NADP+ [endoplasmic reticulum]. Genes: CYP46A1
- (MAR06761): 3,4-dihydroxyphenylacetaldehyde + H2O + NADP+ => 3,4-dihydroxyphenylacetate + 2 H+ + NADPH [cytoplasm]. Genes: ALDH1A3 or ALDH3A1 or ALDH3B1 or ALDH3B2
- (MAR01196): 5-oxo-(6E)-12-epi-LTB4 + H+ + NADPH <=> 6,7-dihydro-5-oxo-12-epi-LTB4 + NADP+ [peroxisome]. Genes: CYP2C9 or CYP2E1 or CYP3A7 or CYP19A1 or CYP1A1 or CYP1A2 or CYP1B1 or CYP2A6 or CYP2A7 or CYP2A13 or CYP2B6 or CYP2C8 or CYP2C18 or CYP2C19 or CYP2D6 or CYP2F1 or CYP2J2 or CYP2S1 or CYP2U1 or CYP3A43 or CYP3A4 or CYP3A5 or CYP4B1 or CYP4F8 or CYP4F11 or CYP4F12 or CYP4X1 or CYP4Z1 or CYP3A7-CYP3A51P
- (MAR03992): 2 ferricytochrome B5 + NADH <=> 2 ferrocytochrome B5 + H+ + NAD+ [cytoplasm]. Genes: CYB5R1 or CYB5R2 or CYB5R3 or CYB5R4 or CYB5R5
- (MAR03602): androsterone sulfate + H2O <=> androsterone + H+ + sulfate [lysosome]. Genes: STS
- (MAR07256): dolichyl-diphosphate + H2O => dolichyl-phosphate + H+ + Pi [cytoplasm]. Genes: DOLPP1
- (MAR07716): H2O + UMP => Pi + uridine [lysosome]. Genes: NT5C or NT5M or NT5C1A or NT5C1B or NT5C3A or NT5C3B or NT5C2 or NT5E or NT5C1B-RDH14
- (MAR01174): 3-oxo-10(R)-hydroxy-octadeca-(6E,8E,12Z)-trienoate + CoA => 8(R)-hydroxy-hexadeca-(4E,6E,10Z)-trienoate + acetyl-CoA [mitochondrion]. Genes: HADHA and HADHB and ACAA2
- (MAR05244): 165 2-lysolecithin pool + apoB100 + 7 apoE + 500 cholesterol + 1645 cholesterol-ester pool + H+ + 2165 PC-LD pool + 185 PE-LD pool + PI pool + 755 SM pool + 10385 TAG-VLDL pool => VLDL [endoplasmic reticulum]
- (MAR12777): H+ + NADPH + O2 + lovastatin-hydroxyacid form => H2O + NADP+ + 6'-beta-hydroxy-lovastatin-acid form [endoplasmic reticulum]. Genes: CYP2C8 or CYP3A4 or CYP3A5
- (MAR03373): 3-oxomyrist-7-enoyl-CoA + CoA => (5Z)-dodecenoyl-CoA + acetyl-CoA [peroxisome]. Genes: MYO5B and ACAA1
- (MAR02161): 3-oxooctanoyl-[ACP] + H+ + NADPH => (R)-3-hydroxyoctanoyl-[ACP] + NADP+ [cytoplasm]. Genes: FASN
- (MAR03158): (S)-hydroxyhexanoyl-CoA + NAD+ => 3-oxohexanoyl-CoA + H+ + NADH [mitochondrion]. Genes: HADHA and HSD17B10 and HADH
- (MAR07527): chondroitin sulfate C (GalNAc6S-GlcA), free chain + 2 H2O => chondroitin sulfate C (GalNAc6S-GlcA), degradation product 2 + H+ + N-acetylgalactosamine + sulfate [lysosome]. Genes: HEXA or HEXB or HEXD
- (MAR01819): 5beta-cholestane-3alpha,7alpha,12alpha,25-tetrol + H+ + NADPH + O2 => 5beta-cholestane-3alpha,7alpha,12alpha,25,27-pentol + H2O + NADP+ [endoplasmic reticulum]. Genes: CYP3A4
- (MAR06760): 3,4-dihydroxyphenylacetaldehyde + H2O + NAD+ => 3,4-dihydroxyphenylacetate + 2 H+ + NADH [cytoplasm]. Genes: ALDH1A3 or ALDH3A1 or ALDH3B1 or ALDH3B2
- (MAR01449): HMG-CoA => acetoacetate + acetyl-CoA [peroxisome]. Genes: HMGCL
- (MAR04539): 4alpha-hydroxytetrahydrobiopterin <=> H2O + O2-4a-cyclic-tetrahydrobiopterin [cytoplasm]. Genes: PCBD2 or PCBD1
- (MAR06809): CoA + Sebacoyl Carnitine <=> L-carnitine + Sebacoyl Coenzyme A [peroxisome]. Genes: CROT
- (MAR12315): H+ + SAH + Tacrolimus => 13-O-desmethyl tacrolimus, 13-DMT or M-I + SAM [endoplasmic reticulum]
- (MAR08796): glycine + phenylacetyl-CoA => CoA + H+ + phenylacetylglycine [cytoplasm]. Genes: GLYAT
- (MAR00586): CDP-diacylglycerol-CL pool + PG-CL pool => CL pool + CMP + H+ [mitochondrion]. Genes: CRLS1
- (MAR07412): H2O + keratan sulfate I, degradation product 29 => galactose + keratan sulfate I, degradation product 30 [lysosome]. Genes: GLB1 and GALNS and NEU1 and CTSA
- (MAR00692): 2 (10Z)-heptadecenoic acid + 2 (11Z,14Z)-eicosadienoic acid + 2 (11Z,14Z,17Z)-eicosatrienoic acid + 2 (13Z)-eicosenoic acid + 2 (13Z)-octadecenoic acid + 2 (13Z,16Z)-docosadienoic acid + 2 (4Z,7Z,10Z,13Z,16Z)-DPA + 2 (6Z,9Z)-octadecadienoic acid + 2 (6Z,9Z,12Z,15Z,18Z)-TPA + 2 (6Z,9Z,12Z,15Z,18Z,21Z)-THA + 2 (7Z)-octadecenoic acid + 2 (7Z)-tetradecenoic acid + 2 (9E)-tetradecenoic acid + 2 (9Z,12Z,15Z,18Z)-TTA + 2 (9Z,12Z,15Z,18Z,21Z)-TPA + 2 10,13,16,19-docosatetraenoic acid + 2 10,13,16-docosatriynoic acid + 2 12,15,18,21-tetracosatetraenoic acid + 2 13,16,19-docosatrienoic acid + 2 7-palmitoleic acid + 2 8,11-eicosadienoic acid + 2 9-eicosenoic acid + 2 9-heptadecylenic acid + 2 adrenic acid + 13.6 arachidonate + 2 behenic acid + 2 cerotic acid + 2 cis-cetoleic acid + 2 cis-erucic acid + 2 cis-gondoic acid + 45.3 cis-vaccenic acid + 3 DHA + 2 dihomo-gamma-linolenate + 2 DPA + 2 eicosanoate + 2 elaidate + 6.8 EPA + 2 gamma-linolenate + 2 henicosanoic acid + 2 lauric acid + 2 lignocerate + 25 linoleate + 7.5 linolenate + 2 margaric acid + 2 mead acid + 11 myristic acid + 2 nervonic acid + 2 nonadecylic acid + 61 oleate + 2 omega-3-arachidonic acid + 557 palmitate + 35.8 palmitolate + 2 pentadecylic acid + 2 physeteric acid + 138 stearate + 2 stearidonic acid + 2 tricosanoic acid + 2 tridecylic acid + 2 ximenic acid <=> 1000 fatty acid-LD-SM pool (liver tissue) [cytoplasm]
- (MAR03572): cholesterol-ester-hexacosa + H2O => cerotic acid + cholesterol + H+ [lysosome]. Genes: CEL or LIPA
- (MAR01198): 6,7-dihydro-12-epi-LTB4 + NADP+ <=> 6,7-dihydro-5-oxo-12-epi-LTB4 + H+ + NADPH [mitochondrion]
- (MAR13078): 600 alanine + 377 arginine + 288.1 asparagine + 359 aspartate + 145 cysteine + 386 glutamate + 322 glutamine + 538 glycine + 143 histidine + 324 isoleucine + 564 leucine + 570 lysine + 138 methionine + 219 phenylalanine + 313 proline + 430 serine + 386 threonine + 44 tryptophan + 182 tyrosine + 416 valine => 1000 [protein] [cytoplasm]
- (MAR02023): arginine + 2 NADPH + 2 O2 => citrulline + 2 H2O + 2 NADP+ + NO [cytoplasm]. Genes: NOS1 or NOS2 or NOS3
- (MAR00450): ATP + glycerol => ADP + H+ + sn-glycerol-3-phosphate [cytoplasm]. Genes: GK2 or GK or GK3 or GK5
- (MAR12815): H+ + NADPH + 2 O2 + pitavastatin => H2O2 + NADP+ + pitavastatin-M13 [endoplasmic reticulum]. Genes: CYP2C9 or CYP2C8
- (MAR11555): glycine + hexanoyl-CoA => CoA + H+ + Hexanoyl-Glycine [cytoplasm]. Genes: GLYAT
- (MAR02228): H+ + malonyl-[ACP] + propanoyl-[ACP] => [ACP] + 3-oxopentanoyl-[ACP] + CO2 [cytoplasm]. Genes: FASN
- (MAR11056): glycine + histidine + lysine <=> 2 H2O + Glycyl-Histidyl-Lysine [cytoplasm]
- (MAR01401): prostaglandin A1 <=> prostaglandin C1 [cytoplasm]
- (MAR04113): H+ + oxalosuccinate => AKG + CO2 [peroxisome]. Genes: IDH1 or IDH2
- (MAR09939): H+ + SAH + 3-Methylhistidine <=> histidine + SAM [cytoplasm]
- (MAR09717): globin + heme => hemoglobin [cytoplasm]
- (MAR02190): H+ + malonyl-CoA + palmitoyl-CoA => 3-oxooctadecanoyl-CoA + CO2 + CoA [cytoplasm]. Genes: ELOVL2 or ELOVL5 or ELOVL6 or ELOVL1 or ELOVL3 or ELOVL4 or ELOVL7
- (MAR07872): dCDP + UDP <=> dCTP + UMP [nucleus]. Genes: CMPK1
- (MAR11406): Fe2+ + protoporphyrin => 2 H+ + heme [cytoplasm]
- (MAR03138): cob(II)alamin + SAM => SAH + Methylcobalamin [cytoplasm]
- (MAR02818): 4-cis-decenoyl-CoA + FAD => 2-trans-4-cis-decadienoyl-CoA + FADH2 [peroxisome]. Genes: ACOX1 or ACOX3
- (MAR12277): lithocholate + UDP-glucuronate => UDP + Lithocholic acid-3glucuronide, CDCA-3G [endoplasmic reticulum]. Genes: UGT2A1 or UGT2A3 or UGT2B7
- (MAR07522): chondroitin sulfate C (GalNAc6S-GlcA), precursor 3 + PAPS => chondroitin sulfate C (GalNAc6S-GlcA) proteoglycan + H+ + PAP [Golgi apparatus]. Genes: CHST7 or CHST3 or CHST15
- (MAR02076): 4-hydroxyestrone + H+ + H2O2 <=> estrone-3,4-semiquinone + 2 H2O [cytoplasm]. Genes: PRDX6 or EPX or LPO or MPO or TPO
- (MAR03719): cholesterol-ester-hexecose + H2O => cholesterol + H+ + ximenic acid [endoplasmic reticulum]. Genes: CEL or LIPA
- (MAR06834): 3,3-diiodo-L-thyronine + iodide + NADP+ <=> NADPH + reverse triiodthyronine [cytoplasm]. Genes: DIO1 or DIO2
- (MAR11202): arginine + aspartate + tyrosine <=> 2 H2O + Tyrosyl-Aspartyl-Arginine [cytoplasm]
- (MAR07703): glycolate + O2 => glyoxalate + H2O2 [cytoplasm]. Genes: HAO1 or HAO2
- (MAR08485): H2O + UDP => H+ + Pi + UMP [Golgi apparatus]. Genes: ENTPD4 or CANT1 or ENTPD6
- (MAR08268): GDP-L-fucose + type I B glycolipid => fucgalfucgalacglcgalgluside heparan sulfate + GDP + H+ [Golgi apparatus]. Genes: FUT3 or FUT5 or FUT6
- (MAR04568): H+ + sedoheptulose-1,7-bisphosphate + UDP <=> sedoheptulose-7-phosphate + UTP [cytoplasm]. Genes: PFKL or PFKM or PFKP
- (MAR04967): (2E)-decenoyl-CoA + CoA + H2O + NAD+ => acetyl-CoA + H+ + NADH + octanoyl-CoA [mitochondrion]. Genes: ECHS1 and HADH and ACAA2
- (MAR01605): 5beta-cholestan-3alpha,7alpha,12alpha-triol + H+ + NADPH + O2 => 5beta-cholestane-3alpha,7alpha,12alpha,26-tetrol + H2O + NADP+ [mitochondrion]. Genes: CYP27A1
- (MAR07181): G00031 + UDP-galactose => G00032 + H+ + UDP [Golgi apparatus]. Genes: B4GALT5
- (MAR03974): dehydroalanine + H2O => H+ + NH3 + pyruvate [cytoplasm]. Genes: SDS or SDSL or SRR
- (MAR03783): 2-methylbutyryl-CoA + ubiquinone <=> tiglyl-CoA + ubiquinol [mitochondrion]. Genes: ACADS or ACADSB
- (MAR00354): (6Z,9Z,12Z,15Z)-octadecatetraenoyl-CoA + H2O => CoA + H+ + stearidonic acid [cytoplasm]. Genes: ACOT1 or ACOT2 or ACOT4 or ACOT6 or BAAT or ACOT7
- (MAR03834): delta-12-prostaglandin J2 <=> prostaglandin J2 [mitochondrion]
- (MAR11183): 2 H2O + Tryptophanyl-Leucyl-Valine <=> leucine + tryptophan + valine [cytoplasm]
- (MAR00425): (4Z,7Z,10Z,13Z,16Z)-docosapentaenoyl-CoA + AMP + PPi <=> (4Z,7Z,10Z,13Z,16Z)-DPA + ATP + CoA [cytoplasm]. Genes: SLC27A2 or ACSL1 or ACSBG1 or ACSBG2 or ACSL3 or ACSL4 or ACSL5 or ACSL6 or MEIKIN
- (MAR01953): H2O + pregnenolone sulfate => H+ + pregnenolone + sulfate [cytoplasm]. Genes: STS
- (MAR02342): cis-vaccenoyl-CoA + H+ + malonyl-CoA => 3-oxo-13-cis-eicosenoyl-CoA + CO2 + CoA [cytoplasm]. Genes: ELOVL2 or ELOVL5 or ELOVL6 or ELOVL1 or ELOVL3 or ELOVL4 or ELOVL7
- (MAR00749): (5Z,8Z,11Z,14Z,17Z)-eicosapentaenoyl-CoA + 5 H+ + malonyl-CoA + 4 NADPH + O2 => (7Z,10Z,13Z,16Z,19Z)-docosapentaenoyl-CoA + CO2 + CoA + 3 H2O + 4 NADP+ [cytoplasm]. Genes: ELOVL2 or ELOVL5 or ELOVL6 or ELOVL4
- (MAR03192): 3-hydroxyundecanoyl-CoA + NAD+ => 3-oxoundecanoyl-CoA + H+ + NADH [mitochondrion]. Genes: HADHA and HSD17B10 and HADH
- (MAR02032): 4-androstene-3,17-dione + 2 H+ + O2 => 19-hydroxyandrostenedione + H2O [cytoplasm]. Genes: CYP2C9 or CYP2E1 or CYP3A7 or CYP19A1 or CYP1A1 or CYP1A2 or CYP1B1 or CYP2A6 or CYP2A7 or CYP2A13 or CYP2B6 or CYP2C8 or CYP2C18 or CYP2C19 or CYP2D6 or CYP2F1 or CYP2J2 or CYP2S1 or CYP2U1 or CYP3A43 or CYP3A4 or CYP3A5 or CYP4B1 or CYP4F8 or CYP4F11 or CYP4F12 or CYP4X1 or CYP4Z1 or CYP3A7-CYP3A51P
- (MAR00067): 2(S)-pristanal + H2O + NAD+ => 2 H+ + NADH + pristanic acid [cytoplasm]. Genes: ALDH3A2
- (MAR08396): m2emgacpail heparan sulfate + PE-LD pool => 1,2-diacylglycerol-LD-PE pool + em2emgacpail heparan sulfate [endoplasmic reticulum]. Genes: PIGF or PIGG or PIGO
- (MAR07652): ATP + myo-inositol-hexakisphosphate => 5-pp-inspP5 + ADP [cytoplasm]. Genes: IP6K1 or IP6K2 or IP6K3 or PPIP5K1 or PPIP5K2
- (MAR07913): 10-formyl-THF-glu(6) + ATP + glutamate => 10-formyl-THF-glu(7) + ADP + H+ + Pi [mitochondrion]. Genes: FPGS
- (MAR11565): H+ + NADH + succinate semialdehyde => NAD+ + 4-Hydroxy-Butyrate [mitochondrion]
- (MAR02132): 23s,25-dihydroxyvitamin D3 + H+ + NADH + O2 => 23S,25,26-trihydroxyvitamin D3 + H2O + NAD+ [mitochondrion]. Genes: COQ6 or CYP2E1 or CYP4V2

Group: reactions without an EC number (part 27 of 27)
